MapMan bin: Secondary metabolism > terpenoids > mevalonate pathway > mevalonate diphosphate decarboxylase
Species: Musa acuminata
Database: MapMan bin assignment (PLAZA 5.0)
Identifier: 9.1.1.6
Parent bin: Secondary metabolism > terpenoids > mevalonate pathway

Genes assigned to this bin (1):
- Ma06_g17700
